Pyridoxal 5'-phosphate biosynthesis in Gelatoporia subvermispora B

Class: Cofactor biosynthesis. Proteins placed by automatic annotation (unreviewed entries).

Member: pyridoxal 5'-phosphate synthase (glutamine hydrolyzing) (EC 4.3.3.6). Genes: CERSUDRAFT_48049 (M2QN91)
  aldehydo-D-ribose 5-phosphate + D-glyceraldehyde 3-phosphate + L-glutamine = pyridoxal 5'-phosphate + L-glutamate + phosphate + 3 H2O + H(+) [RHEA:31507]
